Organism: Tangfeifania diversioriginum. Proteins placed by automatic annotation (unreviewed entries).

Member: lipid IVA 3-deoxy-D-manno-octulosonic acid transferase (EC 2.4.99.12). Genes: SAMN05444280_1135 (A0A1M6H9Y4)
  lipid IVA (E. coli) + CMP-3-deoxy-beta-D-manno-octulosonate = alpha-Kdo-(2->6)-lipid IVA (E. coli) + CMP + H(+) [RHEA:28066]

Pathway: LPS core biosynthesis (bacterial outer membrane biogenesis) in Tangfeifania diversioriginum.
